Organism: Chryseolinea serpens. Proteins placed by automatic annotation (unreviewed entries).

Sub-pathway: FAD from FMN
Step 1 of 1: FAD synthase (EC 2.7.7.2); riboflavin kinase (EC 2.7.1.26). Genes: SAMN04488109_0023 (A0A1M5JF55)
  FMN + ATP + H(+) = FAD + diphosphate [RHEA:17237]
  riboflavin + ATP = FMN + ADP + H(+) [RHEA:14357]

Pathway: FAD biosynthesis (cofactor biosynthesis) in Chryseolinea serpens.
